Organism: Alkalispirillum mobile. Proteins placed by automatic annotation (unreviewed entries).

Sub-pathway: dUMP from dCTP (dUTP route)
Step 1 of 2: dCTP deaminase (EC 3.5.4.13). Genes: dcd (DFR31_1714, A0A498C7R1)
  dCTP + H2O + H(+) = dUTP + NH4(+) [RHEA:22680]
Step 2 of 2: dUTP diphosphatase (EC 3.6.1.23). Genes: dut (DFR31_2604, A0A498BQS8)
  dUTP + H2O = dUMP + diphosphate + H(+) [RHEA:10248]

Pathway: dUMP biosynthesis (pyrimidine metabolism) in Alkalispirillum mobile.
